MapMan bin: polyamine metabolism > synthesis > ornithine decarboxylase;amino acid metabolism > synthesis > aspartate family
Species: Chlamydomonas reinhardtii
Database: MapMan bin assignment (MapMan 3, JGI v5.5)
Parent bin: polyamine metabolism > synthesis > ornithine decarboxylase;amino acid metabolism > synthesis
Child terms with annotated genes: polyamine metabolism > synthesis > ornithine decarboxylase;amino acid metabolism > synthesis > aspartate family > lysine (1)

polyamine metabolism > synthesis > ornithine decarboxylase;amino acid metabolism > synthesis > aspartate family > lysine (1):
CHLRE_03g159500v5
